A KEGG organism pathway
Organism: Mercurialis annua (annual mercury) (Eukaryotes > Plants > Eudicots > Spurge family)
Genes are placed on KEGG's reference pathway by orthology. The organism may not use every step.
Only part of this genome's gene assignments is listed here.

Reaction sequence 1 (genes listed for only part of it):
1. Pyruvate => (R)-2-Methylmalate. Reaction R07399.
2. (R)-2-Methylmalate <=> 2-Methylmaleate. (R)-2-Methylmalate <=> 2-Methylmaleate + H2O (R03896, EC 4.2.1.35). Catalysed by 3-isopropylmalate/(R)-2-methylmalate dehydratase large subunit: 126668050, 126676164; 3-isopropylmalate/(R)-2-methylmalate dehydratase small subunit: 126679466.
3. 2-Methylmaleate <=> D-erythro-3-Methylmalate. 2-Methylmaleate + H2O <=> D-erythro-3-Methylmalate (R03898, EC 4.2.1.35). Catalysed by 3-isopropylmalate/(R)-2-methylmalate dehydratase large subunit: 126668050, 126676164; 3-isopropylmalate/(R)-2-methylmalate dehydratase small subunit: 126679466.
4. D-erythro-3-Methylmalate <=> 2-Oxobutanoate. 2-Oxobutanoate + CO2 + NADH + H+ <=> D-erythro-3-Methylmalate + NAD+ (R00994, EC 1.1.1.85). Catalysed by 3-isopropylmalate dehydrogenase: 126683074.

Further reactions:
  Pyruvate => (S)-2-Acetolactate. (S)-2-Acetolactate + CO2 <=> 2 Pyruvate (R00226, EC 2.2.1.6). Catalysed by acetolactate synthase I/II/III large subunit: 126675342; acetolactate synthase I/III small subunit: 126656243, 126687380.

The pathway described above: C5-Branched dibasic acid metabolism - Mercurialis annua (annual mercury)
KEGG pathway mean00660
Class: Metabolism > Carbohydrate metabolism
